AGORA2 Eggerthella lenta 16A: genome-scale metabolic model of Eggerthella lenta 16A (version 2.01)
AGORA2 reconstructs the metabolism of human-associated microbes: drafts from KBase/ModelSEED refined with the DEMETER pipeline (Heinken et al. 2023, PMID 36658342).

The model has 1156 reactions, 1183 metabolites and 1398 genes. Metabolites by compartment: cytosol 1084, extracellular space 99.

Subsystems (reactions, genes):
- Glycerophospholipid metabolism: 149, 50
- Exchange/demand reaction: 109, 206
- Transport, extracellular: 103, 134
- Fatty acid synthesis: 96, 28
- Cell wall biosynthesis: 60, 64
- Nucleotide interconversion: 48, 46
- Valine, leucine, and isoleucine metabolism: 25, 30
- Ubiquinone and other terpenoid-quinone biosynthesis: 24, 10
- Arginine and proline metabolism: 23, 48
- Glycolysis/gluconeogenesis: 23, 42
- Folate metabolism: 21, 20
- Xenobiotics metabolism: 19, 16
- Peptide metabolism: 18, 8
- Pyruvate metabolism: 17, 40
- Terpenoid backbone biosynthesis: 17, 20
- Histidine metabolism: 16, 32
- Citric acid cycle: 15, 110
- Aminosugar metabolism: 14, 36
- Methionine and cysteine metabolism: 14, 36
- Glycine, serine, alanine, and threonine metabolism: 14, 38
- Reactions with no subsystem: 14, 136
- NAD metabolism: 13, 20
- Purine catabolism: 12, 26
- Phenylalanine metabolism: 12, 26
- Flavonoid, isoflavonoid, and polyphenol metabolism: 12, 12
- CoA synthesis: 11, 22
- Purine synthesis: 11, 20
- Pentose phosphate pathway: 11, 22
- Vitamin B12 metabolism: 10, 6
- Pyrimidine catabolism: 10, 10
- Propanoate metabolism: 9, 24
- Tryptophan metabolism: 9, 8
- Thiamine metabolism: 9, 24
- Pyrimidine synthesis: 9, 44
- Miscellaneous: 8, 10
- Glutamate metabolism: 8, 16
- Glyoxylate and dicarboxylate metabolism: 7, 62
- Tyrosine metabolism: 7, 14
- Vitamin B6 metabolism: 7, 14
- Fructose and mannose metabolism: 7, 14
- Beta-alanine metabolism: 6, 10
- Urea cycle: 6, 18
- Alanine and aspartate metabolism: 6, 14
- Wood-Ljungdahl Pathway: 6, 0
- Heme synthesis: 6, 16
- Galactose metabolism: 6, 10
- Pentose and glucuronate interconversions: 5, 20
- Fatty acid oxidation: 5, 12
- Cholesterol metabolism: 5, 6
- Unassigned: 5, 8
- Lysine metabolism: 4, 8
- Glutathione metabolism: 4, 10
- Phenylpropanoid biosynthesis: 4, 2
- Nucleotide sugar metabolism: 4, 10
- Vitamin B2 metabolism: 4, 8
- Others: 3, 10
- Nucleotide salvage pathway: 3, 6
- Vitamin A metabolism: 3, 4
- Sulfur metabolism: 3, 10
- Starch and sucrose metabolism: 3, 4
- Zeatin biosynthesis: 2, 2
- Aminobenzoate degradation: 2, 4
- Tetrahydrobiopterin metabolism: 2, 4
- Sphingolipid metabolism: 2, 2
- Atrazine degradation: 2, 6
- tRNA Charging: 2, 4
- Inositol phosphate metabolism: 2, 10
- Lipopolysaccharide biosynthesis: 2, 4
- Histone phosphorylation: 2, 4
- Limonene and pinene degradation: 2, 2
- ROS detoxification: 2, 4
- Carbon fixation pathways in prokaryotes: 1, 6
- Plant polysaccharide degradation: 1, 2
- Butanoate metabolism: 1, 4
- Phosphonate and phosphinate metabolism: 1, 2
- Biotin metabolism: 1, 8
- Benzoate degradation: 1, 4
- Squalene and cholesterol synthesis: 1, 2
- N-glycan degradation: 1, 2
- Ascorbate and aldarate metabolism: 1, 2
- Geraniol degradation: 1, 2
- Nitrogen metabolism: 1, 2
- Glycosphingolipid metabolism: 1, 2
- Arachidonic acid metabolism: 1, 2
- Naphthalene degradation: 1, 2
- Cyanoamino acid metabolism: 1, 2
- Aminophosphonate metabolism: 1, 2
- Oxidative phosphorylation: 1, 2
- Carbon fixation in photosynthetic organisms: 1, 2
- Isoquinoline alkaloid biosynthesis: 1, 2
- Selenoamino acid metabolism: 1, 4
- Taurine and hypotaurine metabolism: 1, 2
- Bile acid synthesis: 1, 2